RNA polymerase in Flaviflexus salsibiostraticola KCTC 33148

Genome GCF_003952265.1 (Actinomycetota); 6 of 16 orthologous groups present.

- RpoA, DNA-directed RNA polymerase, alpha subunit/40 kD subunit (COG0202): EJO69_RS12165 (WP_126042195.1, 333 aa)
- RpoB, DNA-directed RNA polymerase, beta subunit/140 kD subunit (COG0085): EJO69_RS11885 (WP_126042096.1, 1149 aa)
- RpoC, DNA-directed RNA polymerase, beta' subunit/160 kD subunit (COG0086): EJO69_RS11890 (WP_126042098.1, 1296 aa)
- RpoD, DNA-directed RNA polymerase, sigma subunit (sigma70/sigma32) (COG0568): EJO69_RS01325 (WP_126038200.1, 484 aa)
- RpoE, DNA-directed RNA polymerase specialized sigma subunit, sigma24 family (COG1595): EJO69_RS05805 (WP_126040121.1, 199 aa), EJO69_RS06110 (WP_126040227.1, 202 aa)
- RpoZ, DNA-directed RNA polymerase, subunit K/omega (COG1758): EJO69_RS02365 (WP_126038719.1, 89 aa)
Not found in this genome: RpoE (COG3343), RpoEps (COG5503), RpoF (COG1460), RpoN (COG1508), FliA (COG1191), RPB5 (COG2012), RPB7 (COG1095), RPB9 (COG1594), RPB11 (COG1761), RPC10 (COG1996)
